Organism: Lysinibacillus sphaericus. Proteins placed by automatic annotation (unreviewed entries).

Sub-pathway: S-methyl-5-thio-alpha-D-ribose 1-phosphate from S-methyl-5'-thioadenosine (hydrolase route)
Step 1 of 2: adenosylhomocysteine nucleosidase (EC 3.2.2.9); methylthioadenosine nucleosidase (EC 3.2.2.16). Genes: mtnN (LS41612_07690, A0A2S0JYH0), mtnN (LYSIN_00394, A0A2S5CXQ4)
  S-methyl-5'-thioadenosine + H2O = 5-(methylsulfanyl)-D-ribose + adenine [RHEA:13617]
  S-adenosyl-L-homocysteine + H2O = S-(5-deoxy-D-ribos-5-yl)-L-homocysteine + adenine [RHEA:17805]
  5'-deoxyadenosine + H2O = 5-deoxy-D-ribose + adenine [RHEA:29859]

Sub-pathway: L-methionine from S-methyl-5-thio-alpha-D-ribose 1-phosphate
Step 4 of 6: 2-hydroxy-3-keto-5-methylthiopentenyl-1-phosphate phosphatase (EC 3.1.3.87). Genes: mtnX (LS41612_02335, A0A2S0JVP4), mtnX (LYSIN_03722, A0A2S5CVV6)
  2-hydroxy-5-methylsulfanyl-3-oxopent-1-enyl phosphate + H2O = 1,2-dihydroxy-5-(methylsulfanyl)pent-1-en-3-one + phosphate [RHEA:14481]

Pathway: L-methionine biosynthesis via salvage pathway (amino-acid biosynthesis) in Lysinibacillus sphaericus.
